Carbohydrate-active enzymes of one genome, by CAZy family (locus or protein name [GenBank protein]).
Glycoside Hydrolases (GH) in 45 proteins; GlycosylTransferases (GT) in 36 proteins; Carbohydrate Esterases (CE) in 5 proteins; Auxiliary Activitys (AA) in 1 proteins; Carbohydrate-Binding Modules (CBM) in 21 proteins

GH1
  PEKONANI_01673 (GmuD) [CAJ1818287.1]
  PEKONANI_02278 (BglC) [CAJ1841452.1]
GH2
  PEKONANI_00609 (LacZ) [CAJ1778479.1]
  PEKONANI_00335 (EbgA) [CAJ1769188.1]
GH4
  PEKONANI_03911 (MelA) [CAJ1905093.1]
  PEKONANI_01670 (ChbF) [CAJ1818160.1]
GH9
  PEKONANI_03476 [CAJ1888274.1]
GH13
  PEKONANI_01598 (MalS) [CAJ1815550.1]
  PEKONANI_03551 (Trec_2) [CAJ1891587.1]
  PEKONANI_02588 (TaM) [CAJ1852971.1]
  PEKONANI_04125 (NplT) [CAJ1912470.1]
  PEKONANI_00005 (Trec_1) [CAJ1760810.1]
GH18+CBM5+CBM5
  PEKONANI_03699 [CAJ1897156.1]
GH18+CBM5+CBM73
  PEKONANI_00431 (Gbpa_1) [CAJ1772479.1]
GH19+CBM5
  PEKONANI_02622 [CAJ1854420.1]
GH20
  PEKONANI_03478 (ExoI) [CAJ1888400.1]
  PEKONANI_01867 (ChB) [CAJ1825695.1]
GH23
  PEKONANI_00149 (Mltf_1) [CAJ1764129.1]
  PEKONANI_03195 (Mltf_5) [CAJ1876949.1]
  PEKONANI_02134 (Mltf_3) [CAJ1836084.1]
  PEKONANI_04027 (MltC) [CAJ1909187.1]
  PEKONANI_01339 (Mltf_2) [CAJ1805664.1]
  PEKONANI_00880 [CAJ1788479.1]
  PEKONANI_01897 (SlT) [CAJ1826811.1]
GH23+CBM50+CBM50
  PEKONANI_03173 (MltD) [CAJ1876146.1]
GH32
  PEKONANI_01793 (ScrB) [CAJ1822814.1]
GH36
  PEKONANI_02693 [CAJ1857090.1]
GH38
  PEKONANI_02803 (MngB) [CAJ1861542.1]
GH63
  PEKONANI_03505 (YgjK) [CAJ1889744.1]
GH73
  PEKONANI_01941 (FlgJ) [CAJ1828633.1]
GH77
  PEKONANI_03957 (MalQ) [CAJ1906762.1]
GH84
  PEKONANI_01819 [CAJ1823807.1]
GH102
  PEKONANI_02595 (MltA) [CAJ1853266.1]
GH103
  PEKONANI_03651 [CAJ1895546.1]
  PEKONANI_01880 (MltB) [CAJ1826158.1]
GH104
  PEKONANI_02977 [CAJ1868406.1]
GHnc
  PEKONANI_01125 [CAJ1797702.1]
GT1
  PEKONANI_01231 [CAJ1801721.1]
GT2
  PEKONANI_01601 [CAJ1815638.1]
  PEKONANI_00366 [CAJ1770234.1]
  PEKONANI_03762 [CAJ1899561.1]
  PEKONANI_01033 (PgaC) [CAJ1794105.1]
  PEKONANI_02679 [CAJ1856495.1]
GT4
  PEKONANI_02681 (Msha_2) [CAJ1856588.1]
  PEKONANI_02665 (Msha_1) [CAJ1855997.1]
  PEKONANI_02678 (Epsf_4) [CAJ1856490.1]
  PEKONANI_00566 [CAJ1777014.1]
  PEKONANI_01770 [CAJ1821985.1]
  PEKONANI_01769 [CAJ1821943.1]
  PEKONANI_02664 [CAJ1855957.1]
GT4+CE4
  PEKONANI_00563 [CAJ1776964.1]
GT5
  PEKONANI_00994 (GlgA) [CAJ1792592.1]
GT9
  PEKONANI_00367 [CAJ1770269.1]
  PEKONANI_00365 (RfaF) [CAJ1770185.1]
  PEKONANI_00527 [CAJ1775712.1]
GT19
  PEKONANI_01540 (LpxB) [CAJ1813236.1]
GT25
  PEKONANI_00565 [CAJ1777004.1]
GT28
  PEKONANI_00891 (Murg_1) [CAJ1788945.1]
GT30
  PEKONANI_00364 (WaaA) [CAJ1770124.1]
GT35
  PEKONANI_02285 (MalP) [CAJ1841674.1]
GT51
  PEKONANI_02631 (MtgA) [CAJ1854719.1]
  PEKONANI_02012 (PbpC) [CAJ1831236.1]
  PEKONANI_03573 (MrcA) [CAJ1892475.1]
  PEKONANI_03926 (MrcB) [CAJ1905686.1]
GT104
  PEKONANI_03608 [CAJ1893890.1]
GT119
  PEKONANI_00890 (FtsW) [CAJ1788906.1]
  PEKONANI_03650 (MrdB) [CAJ1895505.1]
GT121
  PEKONANI_00564 [CAJ1776968.1]
  PEKONANI_02666 [CAJ1856040.1]
GTnc
  PEKONANI_02029 (Murg_2) [CAJ1831933.1]
  PEKONANI_01599 [CAJ1815553.1]
  PEKONANI_02669 [CAJ1856128.1]
  PEKONANI_01767 [CAJ1821862.1]
CE4+GH153
  PEKONANI_01032 (PgaB) [CAJ1794063.1]
CE9
  PEKONANI_01864 (NagA) [CAJ1825593.1]
  PEKONANI_03790 (AgaA) [CAJ1900593.1]
CE11
  PEKONANI_00896 (LpxC) [CAJ1789155.1]
AA10+CBM73
  PEKONANI_01027 (Gbpa_2) [CAJ1793912.1]
CBM5+CBM5
  PEKONANI_03698 (StcE) [CAJ1897116.1]
CBM5+GH19+CBM73
  PEKONANI_03697 [CAJ1897073.1]
CBM34+GH13
  PEKONANI_00617 (MalZ) [CAJ1778761.1]
CBM41+CBM48+GH13
  PEKONANI_01047 (Glgx_1) [CAJ1794606.1]
CBM48+GH13
  PEKONANI_03959 (Glgx_3) [CAJ1906803.1]
  PEKONANI_03958 (GlgB) [CAJ1906765.1]
  PEKONANI_02345 (Glgx_2) [CAJ1844086.1]
CBM50
  PEKONANI_01285 [CAJ1803750.1]
  PEKONANI_00272 [CAJ1767329.1]
CBM50+CBM50
  PEKONANI_03855 [CAJ1903123.1]
CBM73+GH18+CBM5
  PEKONANI_03688 [CAJ1896953.1]
CBMnc
  PEKONANI_00513 [CAJ1775191.1]

This is Aeromonas jandaei isolate KMC7K.